Organism: Rattus norvegicus (translated from human by orthology)

Regulation collected from pathway and interaction resources:
Binding partners, no direction known: Vcp [HINT, HuRI, IntAct, Lit-BM-17; PMID 18775313, 22207755, 25078495, 26496610, 27762274, 29997244, 33961781, 35271311, 36656859, 21900206, 25416956, 31515488, 32296183, 32814053, 22350894, 23383273, 23443559, 26389662]

Target: Aspscr1
Identifier: A0A8I6A2X4